Alpha-ribazole biosynthesis in Formosa sediminum

Class: Nucleoside biosynthesis. Proteins placed by automatic annotation (unreviewed entries).

Sub-pathway: alpha-ribazole from 5,6-dimethylbenzimidazole
Step 1 of 2: nicotinate-nucleotide--dimethylbenzimidazole phosphoribosyltransferase (EC 2.4.2.21). Genes: cobT (FNB79_10790, A0A516GSE7)
  5,6-dimethylbenzimidazole + nicotinate beta-D-ribonucleotide = alpha-ribazole 5'-phosphate + nicotinate + H(+) [RHEA:11196]
